# Protein modification > phosphorylation > CMGC protein kinase superfamily > protein kinase (MAPK)

Organism: Panicum hallii
Source: MapMan bin assignment (PLAZA 5.0)

Genes assigned to this bin (15):
- Pahal.1G028000
- Pahal.1G034700
- Pahal.3G114800
- Pahal.3G165100
- Pahal.3G169700
- Pahal.3G178900
- Pahal.4G020600
- Pahal.4G026600
- Pahal.4G321800
- Pahal.5G216200
- Pahal.5G229400
- Pahal.5G235000
- Pahal.6G038900
- Pahal.9G404400
- Pahal.9G505700

Identifier: 18.4.3.6
Parent bin: Protein modification > phosphorylation > CMGC protein kinase superfamily
